L-histidine biosynthesis in Petrotoga miotherma DSM 10691

Class: Amino-acid biosynthesis. Proteins placed by automatic annotation (unreviewed entries).

Sub-pathway: L-histidine from 5-phospho-alpha-D-ribose 1-diphosphate
Step 1 of 9: ATP phosphoribosyltransferase (EC 2.4.2.17). Genes: hisG (X928_01675, A0A2K1PGS5)
  1-(5-phospho-beta-D-ribosyl)-ATP + diphosphate = 5-phospho-alpha-D-ribose 1-diphosphate + ATP [RHEA:18473]
Step 3 of 9: phosphoribosyl-AMP cyclohydrolase (EC 3.5.4.19); phosphoribosyl-ATP diphosphatase (EC 3.6.1.31). Genes: hisI (X928_01705, A0A2K1PGV0)
  1-(5-phospho-beta-D-ribosyl)-5'-AMP + H2O = 1-(5-phospho-beta-D-ribosyl)-5-[(5-phospho-beta-D-ribosylamino)methylideneamino]imidazole-4-carboxamide [RHEA:20049]
  1-(5-phospho-beta-D-ribosyl)-ATP + H2O = 1-(5-phospho-beta-D-ribosyl)-5'-AMP + diphosphate + H(+) [RHEA:22828]
Step 4 of 9: 1-(5-phosphoribosyl)-5-[(5-phosphoribosylamino)methylideneamino]imidazole-4-carboxamide isomerase (EC 5.3.1.16). Genes: hisA (X928_01695, A0A2K1PH47)
  1-(5-phospho-beta-D-ribosyl)-5-[(5-phospho-beta-D-ribosylamino)methylideneamino]imidazole-4-carboxamide = 5-[(5-phospho-1-deoxy-D-ribulos-1-ylimino)methylamino]-1-(5-phospho-beta-D-ribosyl)imidazole-4-carboxamide [RHEA:15469]
Step 5 of 9: imidazole glycerol-phosphate synthase (EC 4.3.2.10). Genes: hisF (X928_01700, A0A2K1PGT0)
  5-[(5-phospho-1-deoxy-D-ribulos-1-ylimino)methylamino]-1-(5-phospho-beta-D-ribosyl)imidazole-4-carboxamide + L-glutamine = D-erythro-1-(imidazol-4-yl)glycerol 3-phosphate + 5-amino-1-(5-phospho-beta-D-ribosyl)imidazole-4-carboxamide + L-glutamate + H(+) [RHEA:24793]
Step 5 of 9: imidazole glycerol-phosphate synthase (EC 4.3.2.10); glutaminase (EC 3.5.1.2). Genes: hisH (X928_01690, A0A2K1PGS8)
  5-[(5-phospho-1-deoxy-D-ribulos-1-ylimino)methylamino]-1-(5-phospho-beta-D-ribosyl)imidazole-4-carboxamide + L-glutamine = D-erythro-1-(imidazol-4-yl)glycerol 3-phosphate + 5-amino-1-(5-phospho-beta-D-ribosyl)imidazole-4-carboxamide + L-glutamate + H(+) [RHEA:24793]
  L-glutamine + H2O = L-glutamate + NH4(+) [RHEA:15889]
Step 7 of 9: histidinol-phosphate transaminase (EC 2.6.1.9). Genes: hisC (X928_01710, A0A2K1PGU9)
  L-histidinol phosphate + 2-oxoglutarate = 3-(imidazol-4-yl)-2-oxopropyl phosphate + L-glutamate [RHEA:23744]

Not placed at a step:
Other members. Genes: X928_01685 (A0A2K1PGS4)
